# Pyruvate metabolism - Nicrophorus vespilloides (burying beetle)
KEGG pathway nvl00620
Organism: Nicrophorus vespilloides (burying beetle) (Eukaryotes > Animals > Insects > Coleoptera)
The steps and any description are KEGG's general ones. This genome's genes are matched to them by orthology.
Class: Metabolism > Carbohydrate metabolism

[Pyruvate oxidation, pyruvate => acetyl-CoA (module M00307, complete in this genome)]
(1) Pyruvate + Thiamin diphosphate => 2-(alpha-Hydroxyethyl)thiamine diphosphate. Pyruvate + Thiamin diphosphate <=> 2-(alpha-Hydroxyethyl)thiamine diphosphate + CO2 (R00014, EC 1.2.4.1). Catalysed by pyruvate dehydrogenase E1 component subunit alpha: 108557410, 108559710; pyruvate dehydrogenase E1 component subunit beta: Pdhb (108556999).
(2) 2-(alpha-Hydroxyethyl)thiamine diphosphate + Enzyme N6-(lipoyl)lysine <=> [Dihydrolipoyllysine-residue acetyltransferase] S-acetyldihydrolipoyllysine + Thiamin diphosphate (R03270, EC 1.2.4.1). Catalysed by pyruvate dehydrogenase E1 component subunit alpha: 108557410, 108559710; pyruvate dehydrogenase E1 component subunit beta: Pdhb.
(3) [Dihydrolipoyllysine-residue acetyltransferase] S-acetyldihydrolipoyllysine <=> Acetyl-CoA + Enzyme N6-(dihydrolipoyl)lysine. Acetyl-CoA + Enzyme N6-(dihydrolipoyl)lysine <=> CoA + [Dihydrolipoyllysine-residue acetyltransferase] S-acetyldihydrolipoyllysine (R02569, EC 2.3.1.12). Catalysed by pyruvate dehydrogenase E2 component (dihydrolipoyllysine-residue acetyltransferase): muc (108566285).
* Alternative to steps 1-3: Pyruvate => Acetyl-CoA. Pyruvate + CoA + NAD+ <=> Acetyl-CoA + CO2 + NADH + H+ (R00209, EC 1.2.1.104). Catalysed by pyruvate dehydrogenase E1 component subunit alpha: 108557410, 108559710; pyruvate dehydrogenase E1 component subunit beta: Pdhb; dihydrolipoyl dehydrogenase: 108561058; pyruvate dehydrogenase E2 component (dihydrolipoyllysine-residue acetyltransferase): muc.
(4) Enzyme N6-(dihydrolipoyl)lysine <=> Enzyme N6-(lipoyl)lysine. Enzyme N6-(dihydrolipoyl)lysine + NAD+ <=> Enzyme N6-(lipoyl)lysine + NADH + H+ (R07618, EC 1.8.1.4). Catalysed by dihydrolipoyl dehydrogenase: 108561058.

[Further reactions]
* (S)-Malate <=> Pyruvate + CO2. (S)-Malate + NADP+ <=> Pyruvate + CO2 + NADPH + H+ (R00216, EC 1.1.1.40). Catalysed by malate dehydrogenase (oxaloacetate-decarboxylating)(NADP+): 108558589, Men-b (108558592).
* Oxaloacetate <=> (S)-Malate. (S)-Malate + NAD+ <=> Oxaloacetate + NADH + H+ (R00342, EC 1.1.1.37). Catalysed by malate dehydrogenase: Mdh1 (108556428); malate dehydrogenase: Mdh2 (108563167).
* Phosphoenolpyruvate => Pyruvate. ATP + Pyruvate <=> ADP + Phosphoenolpyruvate (R00200, EC 2.7.1.40). Catalysed by pyruvate kinase: 108560350, 108565923.
* Acetyl phosphate => Acetate. Acetyl phosphate + H2O <=> Acetate + Orthophosphate (R00317, EC 3.6.1.7). Catalysed by acylphosphatase: 108565527, 108566422, 108567909.
* Acetate <=> Acetyl adenylate. ATP + Acetate <=> Diphosphate + Acetyl adenylate (R00316, EC 6.2.1.1). Catalysed by acetyl-CoA synthetase: AcCoAS (108556600), 108569981.
* Acetyl adenylate <=> Acetyl-CoA. Acetyl adenylate + CoA <=> AMP + Acetyl-CoA (R00236, EC 6.2.1.1). Catalysed by acetyl-CoA synthetase: AcCoAS, 108569981.
* Acetyl-CoA => Acetoacetyl-CoA. 2 Acetyl-CoA <=> CoA + Acetoacetyl-CoA (R00238, EC 2.3.1.9). Catalysed by acetyl-CoA C-acetyltransferase: Acat2 (108567589), Acat1 (108568143).
* Pyruvate => Oxaloacetate. ATP + Pyruvate + HCO3- <=> ADP + Orthophosphate + Oxaloacetate (R00344, EC 6.4.1.1). Catalysed by pyruvate carboxylase: 108558603.
* Acetyl-CoA => Malonyl-CoA. ATP + Acetyl-CoA + HCO3- <=> ADP + Orthophosphate + Malonyl-CoA (R00742, EC 6.4.1.2). Catalysed by acetyl-CoA carboxylase / biotin carboxylase 1: 108565193.
* Phosphoenolpyruvate => Pyruvate. Nucleoside triphosphate + Pyruvate <=> NDP + Phosphoenolpyruvate (R02320, EC 2.7.1.40). Catalysed by pyruvate kinase: 108560350, 108565923.
* Oxaloacetate <=> Phosphoenolpyruvate. GTP + Oxaloacetate <=> GDP + Phosphoenolpyruvate + CO2 (R00431, EC 4.1.1.32). Catalysed by phosphoenolpyruvate carboxykinase (GTP): 108558967.
* Oxaloacetate <=> Phosphoenolpyruvate. ITP + Oxaloacetate <=> IDP + Phosphoenolpyruvate + CO2 (R00726, EC 4.1.1.32). Catalysed by phosphoenolpyruvate carboxykinase (GTP): 108558967.
* (S)-Malate <=> Fumarate. (S)-Malate <=> Fumarate + H2O (R01082, EC 4.2.1.2). Catalysed by fumarate hydratase, class II: 108564789, 108565178.
* (S)-Lactate <=> Pyruvate. (S)-Lactate + NAD+ <=> Pyruvate + NADH + H+ (R00703, EC 1.1.1.27). Catalysed by L-lactate dehydrogenase: 108565495, 108565503.
* Ethanol <=> Acetaldehyde. Ethanol + NADP+ <=> Acetaldehyde + NADPH + H+ (R00746, EC 1.1.1.2). Catalysed by alcohol dehydrogenase (NADP+): 108565711, 108566135, 108567875.
* Acetaldehyde <=> Acetate. Acetaldehyde + NAD+ + H2O <=> Acetate + NADH + H+ (R00710, EC 1.2.1.3). Catalysed by aldehyde dehydrogenase (NAD+): 108566612, 108566979, 108569720; aldehyde dehydrogenase family 7 member A1: Aldh7A1 (108564650).
* Ethanol <=> Acetaldehyde. Ethanol + NAD+ <=> Acetaldehyde + NADH + H+ (R00754, EC 1.1.1.1). Catalysed by S-(hydroxymethyl)glutathione dehydrogenase / alcohol dehydrogenase: Fdh (108557853).
* (R)-S-Lactoylglutathione => (R)-Lactate. (R)-S-Lactoylglutathione + H2O <=> Glutathione + (R)-Lactate (R01736, EC 3.1.2.6). Catalysed by hydroxyacylglutathione hydrolase: 108565468.
* (R)-Lactaldehyde <=> Methylglyoxal. (R)-Lactaldehyde + NAD+ <=> Methylglyoxal + NADH + H+ (R02527, EC 1.1.1.79). Catalysed by glyoxylate/hydroxypyruvate reductase: 108564184, 108569071.
* (R)-S-Lactoylglutathione <=> Methylglyoxal. (R)-S-Lactoylglutathione <=> Glutathione + Methylglyoxal (R02530, EC 4.4.1.5). Catalysed by lactoylglutathione lyase: 108569263.

[Other genes on the map]
* 108563136: fumarylacetoacetate hydrolase domain-containing protein 2A isoform X1 [K29029; EC 5.3.2.2]

[Compounds on the reference map, across all species]
Pyruvate; Acetyl-CoA; Acetate; Oxaloacetate; Succinate; Formate; Thiamin diphosphate; Phosphoenolpyruvate; Malonyl-CoA; Acetaldehyde; Fumarate; (S)-Malate; (S)-Lactate; Acetyl phosphate; (R)-Lactate; Acetoacetyl-CoA; (S)-Lactaldehyde; Ethanol; Methylglyoxal; (R)-Lactaldehyde; (R)-2-Hydroxybutane-1,2,4-tricarboxylate; (R)-2-Ethylmalate; alpha-Isopropylmalate; Acetylenedicarboxylate; (R)-S-Lactoylglutathione; 2-Hydroxyethylenedicarboxylate; 2-(alpha-Hydroxyethyl)thiamine diphosphate; Acetyl adenylate; 2-Propylmalate; Enzyme N6-(lipoyl)lysine; Enzyme N6-(dihydrolipoyl)lysine; [Dihydrolipoyllysine-residue acetyltransferase] S-acetyldihydrolipoyllysine

[Modules complete in this genome]
* Pyruvate oxidation, pyruvate => acetyl-CoA (M00307)

[Related pathways]
* Glycolysis / Gluconeogenesis; Citrate cycle (TCA cycle); Fatty acid biosynthesis; Alanine, aspartate and glutamate metabolism; Glycine, serine and threonine metabolism; Valine, leucine and isoleucine biosynthesis; Glyoxylate and dicarboxylate metabolism; Propanoate metabolism; Butanoate metabolism; Nicotinate and nicotinamide metabolism
